Organism: Aquilegia oxysepala
Source: MapMan bin assignment (PLAZA 5.0)

Genes assigned to this bin (2):
- Aqoxy1G03011
- Aqoxy2G00137

MapMan bin: Photosynthesis > calvin cycle > ribulose-1,5-bisphosphat carboxylase/oxygenase (RuBisCo) activity > RuBisCo assembly > assembly factor (RbcX)
Identifier: 1.2.1.2.4
Parent bin: Photosynthesis > calvin cycle > ribulose-1,5-bisphosphat carboxylase/oxygenase (RuBisCo) activity > RuBisCo assembly
